Pyrimidine salvage in Borreliella burgdorferi B31

Genome GCF_000008685.2 (Spirochaetota); 3 of 11 orthologous groups present.

- Cdd, Cytidine deaminase (COG0295; EC 3.5.4.5): BB_RS03120 (WP_002657321.1, 154 aa)
  (1) cytidine + H2O + H(+) = uridine + NH4(+). (2) 2'-deoxycytidine + H2O + H(+) = 2'-deoxyuridine + NH4(+)
- Udk, Uridine kinase (COG0572; EC 2.7.1.48): BB_RS00075 (WP_002655979.1, 206 aa)
  (1) uridine + ATP = UMP + ADP + H(+). (2) cytidine + ATP = CMP + ADP + H(+)
- Tdk, Thymidine kinase (COG1435; EC 2.7.1.21): BB_RS04015 (WP_002657215.1, 367 aa)
  thymidine + ATP = dTMP + ADP + H(+)
Not found in this genome: SsnA (COG0402), Upp (COG0035), PyrR (COG2065), DeoA (COG0213), NrdB (COG0208), NrdA (COG0209), Udp (COG2820), URH1 (COG1957)
